A KEGG organism pathway
Organism: Anaerotruncus colihominis (Prokaryotes > Bacteria > Clostridia > Anaerotruncus)
Derived from the reference map by orthology, which does not show that the pathway is active here.

## Reactions
* Propanoyl-CoA <=> Propenoyl-CoA. Electron-transferring flavoprotein + Propanoyl-CoA <=> Reduced electron-transferring flavoprotein + Propenoyl-CoA (R04432, EC 1.3.8.1). Catalysed by butyryl-CoA dehydrogenase: K5I23_14125.
* Oxaloacetate + Propanoyl-CoA <=> 2-Methylcitrate. 2-Methylcitrate + CoA <=> Propanoyl-CoA + Oxaloacetate + H2O (R00931, EC 2.3.3.5). Catalysed by 2-methylcitrate synthase: K5I23_04895, K5I23_14670.
* Propanoyl-CoA <=> Propionyladenylate. Propionyladenylate + CoA <=> AMP + Propanoyl-CoA (R00926, EC 6.2.1.1). Catalysed by acetyl-CoA synthetase: K5I23_15100, K5I23_05015.
* Propionyladenylate <=> Propanoate. ATP + Propanoate <=> Diphosphate + Propionyladenylate (R01354, EC 6.2.1.1). Catalysed by acetyl-CoA synthetase: K5I23_15100, K5I23_05015.
* Propanoyl-CoA => 2-Oxobutanoate. 2 Oxidized ferredoxin + 2-Oxobutanoate + CoA <=> 2 Reduced ferredoxin + Propanoyl-CoA + CO2 + 2 H+ (R01199, EC 1.2.7.1). Catalysed by pyruvate ferredoxin oxidoreductase alpha subunit: porA (K5I23_14620), porA (K5I23_00915); pyruvate ferredoxin oxidoreductase beta subunit: K5I23_14625, K5I23_00920; pyruvate ferredoxin oxidoreductase delta subunit: K5I23_14615, K5I23_00910; pyruvate ferredoxin oxidoreductase gamma subunit: K5I23_14610, K5I23_00905.
* Enzyme N6-(dihydrolipoyl)lysine => Enzyme N6-(lipoyl)lysine. Enzyme N6-(dihydrolipoyl)lysine + NAD+ <=> Enzyme N6-(lipoyl)lysine + NADH + H+ (R07618, EC 1.8.1.4). Catalysed by dihydrolipoyl dehydrogenase: lpdA (K5I23_04160).
* Propanoate <=> Propanoyl phosphate. ATP + Propanoate <=> ADP + Propanoyl phosphate (R01353, EC 2.7.2.1). Catalysed by acetate kinase: K5I23_11265, K5I23_02050.
* 2-Hydroxybutanoic acid <=> 2-Oxobutanoate. 2-Hydroxybutanoic acid + NAD+ <=> 2-Oxobutanoate + NADH + H+ (R01000, EC 1.1.1.27). Catalysed by L-lactate dehydrogenase: K5I23_00535, K5I23_06555.
* Glycerone phosphate => Methylglyoxal. Glycerone phosphate <=> Methylglyoxal + Orthophosphate (R01016, EC 4.2.3.3). Catalysed by methylglyoxal synthase: mgsA (K5I23_08600).
* Hydroxyacetone => Propane-1,2-diol. Propane-1,2-diol + NAD+ <=> Hydroxyacetone + NADH + H+ (R10717, EC 1.1.1.6). Catalysed by glycerol dehydrogenase: K5I23_04315.
* (S)-Lactaldehyde <=> Methylglyoxal. (S)-Lactaldehyde + NADP+ <=> Methylglyoxal + NADPH + H+ (R02260, EC 1.1.1.283). Catalysed by methylglyoxal/glyoxal reductase: K5I23_06225.
* (S)-Lactaldehyde <=> Methylglyoxal. (S)-Lactaldehyde + NAD+ <=> Methylglyoxal + NADH + H+ (R10715, EC 1.1.1.6). Catalysed by glycerol dehydrogenase: K5I23_04315.

## Compounds on the reference map, across all species
Acetyl-CoA; Succinate; Thiamin diphosphate; Malonyl-CoA; Succinyl-CoA; beta-Alanine; Propanoyl-CoA; 2-Oxobutanoate; Glycerone phosphate; Propanoate; (S)-Lactate; 3-Oxopropanoate; (S)-Lactaldehyde; Propanal; Acrylic acid; Methylglyoxal; Propane-1,2-diol; (S)-Methylmalonyl-CoA; Propynoate; Lactoyl-CoA; Propenoyl-CoA; 3-Hydroxypropanoate; (R)-Methylmalonyl-CoA; Methylmalonate; 2-Methylcitrate; beta-Alanyl-CoA; Propanoyl phosphate; (Z)-But-2-ene-1,2,3-tricarboxylate; (2S,3R)-3-Hydroxybutane-1,2,3-tricarboxylate; Hydroxyacetone; 3-Hydroxypropionyl-CoA; Propane-1-ol; Propionyladenylate; 2-Hydroxybutanoic acid; 3-Oxopropionyl-CoA; (S)-Methylmalonate semialdehyde; Enzyme N6-(lipoyl)lysine; Enzyme N6-(dihydrolipoyl)lysine; 2-(alpha-Hydroxypropyl)thiamine diphosphate; Enzyme N6-(S-propyldihydrolipoyl)lysine; 2-Methyl-trans-aconitate

Name of this pathway: Propanoate metabolism - Anaerotruncus colihominis
KEGG pathway acol00640
Class: Metabolism > Carbohydrate metabolism

## Related pathways
* Glycolysis / Gluconeogenesis; Citrate cycle (TCA cycle); Glycine, serine and threonine metabolism; Cysteine and methionine metabolism; Valine, leucine and isoleucine degradation; beta-Alanine metabolism; Pyruvate metabolism; C5-Branched dibasic acid metabolism; Pantothenate and CoA biosynthesis
